# Rsa1.0_04013.1_g00003.1 targets

Organism: Raphanus sativus
Source: PlantRegMap
Method: promoter motif matches that lie in conserved elements or pass the FunTFBS conservation filter

Targets with a functional binding site (FunTFBS) (259):
Rsa1.0_00002.1_g00062.1, Rsa1.0_00003.1_g00018.1, Rsa1.0_00005.1_g00026.1, Rsa1.0_00006.1_g00031.1, Rsa1.0_00006.1_g00066.1, Rsa1.0_00008.1_g00003.1, Rsa1.0_00011.1_g00001.1, Rsa1.0_00013.1_g00031.1, Rsa1.0_00016.1_g00038.1, Rsa1.0_00017.1_g00086.1, Rsa1.0_00019.1_g00019.1, Rsa1.0_00025.1_g00041.1, Rsa1.0_00027.1_g00058.1, Rsa1.0_00033.1_g00004.1, Rsa1.0_00035.1_g00027.1, Rsa1.0_00036.1_g00001.1, Rsa1.0_00038.1_g00034.1, Rsa1.0_00040.1_g00024.1, Rsa1.0_00056.1_g00001.1, Rsa1.0_00056.1_g00014.1, Rsa1.0_00056.1_g00066.1, Rsa1.0_00065.1_g00033.1, Rsa1.0_00065.1_g00034.1, Rsa1.0_00065.1_g00076.1, Rsa1.0_00066.1_g00015.1,
Rsa1.0_00067.1_g00013.1, Rsa1.0_00067.1_g00029.1, Rsa1.0_00067.1_g00052.1, Rsa1.0_00068.1_g00006.1, Rsa1.0_00075.1_g00006.1, Rsa1.0_00075.1_g00007.1, Rsa1.0_00088.1_g00013.1, Rsa1.0_00088.1_g00030.1, Rsa1.0_00096.1_g00028.1, Rsa1.0_00096.1_g00034.1, Rsa1.0_00096.1_g00035.1, Rsa1.0_00107.1_g00035.1, Rsa1.0_00108.1_g00078.1, Rsa1.0_00118.1_g00014.1, Rsa1.0_00123.1_g00019.1, Rsa1.0_00127.1_g00025.1, Rsa1.0_00128.1_g00010.1, Rsa1.0_00128.1_g00011.1, Rsa1.0_00128.1_g00045.1, Rsa1.0_00145.1_g00007.1, Rsa1.0_00147.1_g00018.1, Rsa1.0_00157.1_g00031.1, Rsa1.0_00163.1_g00007.1, Rsa1.0_00164.1_g00003.1, Rsa1.0_00179.1_g00040.1,
Rsa1.0_00190.1_g00044.1, Rsa1.0_00190.1_g00045.1, Rsa1.0_00192.1_g00036.1, Rsa1.0_00196.1_g00008.1, Rsa1.0_00196.1_g00009.1, Rsa1.0_00198.1_g00038.1, Rsa1.0_00198.1_g00039.1, Rsa1.0_00204.1_g00027.1, Rsa1.0_00204.1_g00028.1, Rsa1.0_00214.1_g00008.1, Rsa1.0_00240.1_g00009.1, Rsa1.0_00263.1_g00020.1, Rsa1.0_00269.1_g00013.1, Rsa1.0_00271.1_g00022.1, Rsa1.0_00273.1_g00027.1, Rsa1.0_00280.1_g00010.1, Rsa1.0_00300.1_g00005.1, Rsa1.0_00300.1_g00006.1, Rsa1.0_00319.1_g00003.1, Rsa1.0_00323.1_g00004.1, Rsa1.0_00329.1_g00041.1, Rsa1.0_00329.1_g00042.1, Rsa1.0_00336.1_g00009.1, Rsa1.0_00354.1_g00012.1, Rsa1.0_00356.1_g00006.1,
Rsa1.0_00367.1_g00014.1, Rsa1.0_00387.1_g00002.1, Rsa1.0_00405.1_g00005.1, Rsa1.0_00409.1_g00019.1, Rsa1.0_00413.1_g00021.1, Rsa1.0_00422.1_g00008.1, Rsa1.0_00425.1_g00004.1, Rsa1.0_00425.1_g00015.1, Rsa1.0_00426.1_g00014.1, Rsa1.0_00427.1_g00011.1, Rsa1.0_00448.1_g00007.1, Rsa1.0_00448.1_g00015.1, Rsa1.0_00469.1_g00008.1, Rsa1.0_00471.1_g00021.1, Rsa1.0_00472.1_g00020.1, Rsa1.0_00476.1_g00041.1, Rsa1.0_00497.1_g00012.1, Rsa1.0_00583.1_g00001.1, Rsa1.0_00589.1_g00018.1, Rsa1.0_00620.1_g00014.1, Rsa1.0_00627.1_g00004.1, Rsa1.0_00627.1_g00005.1, Rsa1.0_00670.1_g00007.1, Rsa1.0_00683.1_g00010.1, Rsa1.0_00699.1_g00004.1,
Rsa1.0_00706.1_g00042.1, Rsa1.0_00714.1_g00002.1, Rsa1.0_00741.1_g00005.1, Rsa1.0_00741.1_g00006.1, Rsa1.0_00802.1_g00010.1, Rsa1.0_00816.1_g00014.1, Rsa1.0_00816.1_g00024.1, Rsa1.0_00816.1_g00034.1, Rsa1.0_00816.1_g00036.1, Rsa1.0_00817.1_g00014.1, Rsa1.0_00817.1_g00015.1, Rsa1.0_00820.1_g00009.1, Rsa1.0_00821.1_g00002.1, Rsa1.0_00821.1_g00003.1, Rsa1.0_00823.1_g00002.1, Rsa1.0_00825.1_g00004.1, Rsa1.0_00825.1_g00005.1, Rsa1.0_00827.1_g00010.1, Rsa1.0_00833.1_g00014.1, Rsa1.0_00848.1_g00021.1, Rsa1.0_00866.1_g00011.1, Rsa1.0_00877.1_g00004.1, Rsa1.0_00905.1_g00007.1, Rsa1.0_00910.1_g00008.1, Rsa1.0_00911.1_g00006.1,
Rsa1.0_00915.1_g00022.1, Rsa1.0_01001.1_g00008.1, Rsa1.0_01011.1_g00007.1, Rsa1.0_01019.1_g00004.1, Rsa1.0_01023.1_g00002.1, Rsa1.0_01023.1_g00003.1, Rsa1.0_01043.1_g00004.1, Rsa1.0_01046.1_g00011.1, Rsa1.0_01079.1_g00003.1, Rsa1.0_01081.1_g00003.1, Rsa1.0_01081.1_g00024.1, Rsa1.0_01138.1_g00001.1, Rsa1.0_01157.1_g00006.1, Rsa1.0_01166.1_g00005.1, Rsa1.0_01185.1_g00012.1, Rsa1.0_01186.1_g00008.1, Rsa1.0_01225.1_g00007.1, Rsa1.0_01238.1_g00005.1, Rsa1.0_01253.1_g00001.1, Rsa1.0_01350.1_g00003.1, Rsa1.0_01355.1_g00016.1, Rsa1.0_01400.1_g00002.1, Rsa1.0_01401.1_g00008.1, Rsa1.0_01412.1_g00009.1, Rsa1.0_01445.1_g00002.1,
Rsa1.0_01445.1_g00003.1, Rsa1.0_01476.1_g00013.1, Rsa1.0_01485.1_g00008.1, Rsa1.0_01491.1_g00005.1, Rsa1.0_01536.1_g00013.1, Rsa1.0_01622.1_g00006.1, Rsa1.0_01648.1_g00005.1, Rsa1.0_01651.1_g00001.1, Rsa1.0_01662.1_g00007.1, Rsa1.0_01662.1_g00009.1, Rsa1.0_01666.1_g00006.1, Rsa1.0_01679.1_g00007.1, Rsa1.0_01682.1_g00002.1, Rsa1.0_01712.1_g00005.1, Rsa1.0_01771.1_g00005.1, Rsa1.0_01791.1_g00008.1, Rsa1.0_01850.1_g00002.1, Rsa1.0_01850.1_g00003.1, Rsa1.0_01857.1_g00008.1, Rsa1.0_01896.1_g00001.1, Rsa1.0_01925.1_g00003.1, Rsa1.0_01931.1_g00004.1, Rsa1.0_01959.1_g00004.1, Rsa1.0_01966.1_g00005.1, Rsa1.0_01997.1_g00013.1,
Rsa1.0_02000.1_g00004.1, Rsa1.0_02000.1_g00005.1, Rsa1.0_02020.1_g00001.1, Rsa1.0_02020.1_g00003.1, Rsa1.0_02020.1_g00005.1, Rsa1.0_02028.1_g00007.1, Rsa1.0_02036.1_g00003.1, Rsa1.0_02043.1_g00010.1, Rsa1.0_02043.1_g00011.1, Rsa1.0_02244.1_g00004.1, Rsa1.0_02281.1_g00004.1, Rsa1.0_02327.1_g00003.1, Rsa1.0_02350.1_g00004.1, Rsa1.0_02362.1_g00001.1, Rsa1.0_02409.1_g00002.1, Rsa1.0_02454.1_g00004.1, Rsa1.0_02473.1_g00005.1, Rsa1.0_02481.1_g00001.1, Rsa1.0_02505.1_g00010.1, Rsa1.0_02581.1_g00007.1, Rsa1.0_02671.1_g00001.1, Rsa1.0_02727.1_g00001.1, Rsa1.0_02808.1_g00003.1, Rsa1.0_02843.1_g00003.1, Rsa1.0_02868.1_g00002.1,
Rsa1.0_02872.1_g00004.1, Rsa1.0_02931.1_g00004.1, Rsa1.0_02944.1_g00002.1, Rsa1.0_03037.1_g00004.1, Rsa1.0_03044.1_g00001.1, Rsa1.0_03069.1_g00007.1, Rsa1.0_03113.1_g00003.1, Rsa1.0_03141.1_g00006.1, Rsa1.0_03292.1_g00002.1, Rsa1.0_03342.1_g00003.1, Rsa1.0_03345.1_g00003.1, Rsa1.0_03378.1_g00005.1, Rsa1.0_03502.1_g00003.1, Rsa1.0_03513.1_g00002.1, Rsa1.0_03591.1_g00001.1, Rsa1.0_03603.1_g00004.1, Rsa1.0_03668.1_g00001.1, Rsa1.0_03668.1_g00005.1, Rsa1.0_03774.1_g00004.1, Rsa1.0_03774.1_g00005.1, Rsa1.0_03794.1_g00002.1, Rsa1.0_03834.1_g00004.1, Rsa1.0_03862.1_g00006.1, Rsa1.0_03925.1_g00001.1, Rsa1.0_03942.1_g00002.1,
Rsa1.0_03992.1_g00004.1, Rsa1.0_04079.1_g00001.1, Rsa1.0_04081.1_g00003.1, Rsa1.0_04134.1_g00001.1, Rsa1.0_04134.1_g00002.1, Rsa1.0_04159.1_g00002.1, Rsa1.0_04222.1_g00003.1, Rsa1.0_04242.1_g00001.1, Rsa1.0_04242.1_g00002.1, Rsa1.0_04279.1_g00001.1, Rsa1.0_04286.1_g00002.1, Rsa1.0_04394.1_g00004.1, Rsa1.0_04396.1_g00005.1, Rsa1.0_04534.1_g00001.1, Rsa1.0_04608.1_g00002.1, Rsa1.0_04662.1_g00004.1, Rsa1.0_04757.1_g00001.1, Rsa1.0_04795.1_g00004.1, Rsa1.0_04848.1_g00001.1, Rsa1.0_04925.1_g00003.1, Rsa1.0_05082.1_g00002.1, Rsa1.0_05233.1_g00002.1, Rsa1.0_05418.1_g00001.1, Rsa1.0_05501.1_g00002.1, Rsa1.0_05522.1_g00001.1,
Rsa1.0_05600.1_g00001.1, Rsa1.0_05653.1_g00001.1, Rsa1.0_05676.1_g00002.1, Rsa1.0_05742.1_g00001.1, Rsa1.0_05878.1_g00001.1, Rsa1.0_05974.1_g00002.1, Rsa1.0_06073.1_g00002.1, Rsa1.0_06124.1_g00001.1, Rsa1.0_06561.1_g00001.1

Targets with a motif in a conserved element (892):
Rsa1.0_00001.1_g00067.1, Rsa1.0_00001.1_g00069.1, Rsa1.0_00002.1_g00100.1, Rsa1.0_00005.1_g00015.1, Rsa1.0_00006.1_g00043.1, Rsa1.0_00006.1_g00054.1, Rsa1.0_00006.1_g00062.1, Rsa1.0_00008.1_g00023.1, Rsa1.0_00008.1_g00024.1, Rsa1.0_00008.1_g00069.1, Rsa1.0_00009.1_g00007.1, Rsa1.0_00009.1_g00015.1, Rsa1.0_00009.1_g00016.1, Rsa1.0_00010.1_g00004.1, Rsa1.0_00014.1_g00021.1, Rsa1.0_00016.1_g00035.1, Rsa1.0_00016.1_g00056.1, Rsa1.0_00016.1_g00089.1, Rsa1.0_00017.1_g00023.1, Rsa1.0_00017.1_g00116.1, Rsa1.0_00018.1_g00034.1, Rsa1.0_00018.1_g00069.1, Rsa1.0_00019.1_g00027.1, Rsa1.0_00019.1_g00056.1, Rsa1.0_00019.1_g00070.1,
Rsa1.0_00019.1_g00076.1, Rsa1.0_00022.1_g00033.1, Rsa1.0_00024.1_g00011.1, Rsa1.0_00024.1_g00021.1, Rsa1.0_00024.1_g00022.1, Rsa1.0_00025.1_g00003.1, Rsa1.0_00025.1_g00009.1, Rsa1.0_00025.1_g00024.1, Rsa1.0_00025.1_g00030.1, Rsa1.0_00025.1_g00046.1, Rsa1.0_00026.1_g00020.1, Rsa1.0_00028.1_g00019.1, Rsa1.0_00028.1_g00023.1, Rsa1.0_00030.1_g00034.1, Rsa1.0_00030.1_g00043.1, Rsa1.0_00031.1_g00011.1, Rsa1.0_00031.1_g00019.1, Rsa1.0_00031.1_g00022.1, Rsa1.0_00032.1_g00006.1, Rsa1.0_00033.1_g00013.1, Rsa1.0_00034.1_g00011.1, Rsa1.0_00035.1_g00015.1, Rsa1.0_00035.1_g00016.1, Rsa1.0_00037.1_g00002.1, Rsa1.0_00037.1_g00015.1,
Rsa1.0_00037.1_g00032.1, Rsa1.0_00039.1_g00036.1, Rsa1.0_00039.1_g00049.1, Rsa1.0_00040.1_g00019.1, Rsa1.0_00040.1_g00020.1, Rsa1.0_00044.1_g00060.1, Rsa1.0_00046.1_g00006.1, Rsa1.0_00047.1_g00027.1, Rsa1.0_00047.1_g00035.1, Rsa1.0_00049.1_g00013.1, Rsa1.0_00049.1_g00014.1, Rsa1.0_00050.1_g00007.1, Rsa1.0_00050.1_g00029.1, Rsa1.0_00053.1_g00013.1, Rsa1.0_00053.1_g00017.1, Rsa1.0_00054.1_g00005.1, Rsa1.0_00055.1_g00006.1, Rsa1.0_00055.1_g00007.1, Rsa1.0_00055.1_g00048.1, Rsa1.0_00056.1_g00009.1, Rsa1.0_00056.1_g00013.1, Rsa1.0_00056.1_g00023.1, Rsa1.0_00056.1_g00069.1, Rsa1.0_00058.1_g00019.1, Rsa1.0_00058.1_g00020.1,
Rsa1.0_00058.1_g00023.1, Rsa1.0_00062.1_g00041.1, Rsa1.0_00064.1_g00005.1, Rsa1.0_00064.1_g00019.1, Rsa1.0_00064.1_g00040.1, Rsa1.0_00065.1_g00007.1, Rsa1.0_00065.1_g00009.1, Rsa1.0_00065.1_g00011.1, Rsa1.0_00065.1_g00073.1, Rsa1.0_00067.1_g00016.1, Rsa1.0_00067.1_g00017.1, Rsa1.0_00067.1_g00028.1, Rsa1.0_00067.1_g00064.1, Rsa1.0_00068.1_g00013.1, Rsa1.0_00069.1_g00002.1, Rsa1.0_00069.1_g00038.1, Rsa1.0_00069.1_g00041.1, Rsa1.0_00071.1_g00047.1, Rsa1.0_00073.1_g00010.1, Rsa1.0_00073.1_g00027.1, Rsa1.0_00077.1_g00026.1, Rsa1.0_00078.1_g00008.1, Rsa1.0_00078.1_g00028.1, Rsa1.0_00078.1_g00034.1, Rsa1.0_00078.1_g00035.1,
Rsa1.0_00081.1_g00026.1, Rsa1.0_00082.1_g00001.1, Rsa1.0_00084.1_g00015.1, Rsa1.0_00086.1_g00014.1, Rsa1.0_00087.1_g00026.1, Rsa1.0_00087.1_g00027.1, Rsa1.0_00087.1_g00028.1, Rsa1.0_00087.1_g00069.1, Rsa1.0_00087.1_g00107.1, Rsa1.0_00087.1_g00112.1, Rsa1.0_00088.1_g00026.1, Rsa1.0_00089.1_g00032.1, Rsa1.0_00092.1_g00008.1, Rsa1.0_00092.1_g00034.1, Rsa1.0_00092.1_g00035.1, Rsa1.0_00093.1_g00011.1, Rsa1.0_00094.1_g00031.1, Rsa1.0_00095.1_g00008.1, Rsa1.0_00095.1_g00014.1, Rsa1.0_00096.1_g00014.1, Rsa1.0_00096.1_g00023.1, Rsa1.0_00098.1_g00021.1, Rsa1.0_00101.1_g00036.1, Rsa1.0_00104.1_g00052.1, Rsa1.0_00107.1_g00059.1,
Rsa1.0_00107.1_g00060.1, Rsa1.0_00108.1_g00019.1, Rsa1.0_00110.1_g00020.1, Rsa1.0_00110.1_g00026.1, Rsa1.0_00111.1_g00053.1, Rsa1.0_00112.1_g00003.1, Rsa1.0_00112.1_g00006.1, Rsa1.0_00112.1_g00016.1, Rsa1.0_00112.1_g00017.1, Rsa1.0_00113.1_g00001.1, Rsa1.0_00115.1_g00010.1, Rsa1.0_00116.1_g00003.1, Rsa1.0_00116.1_g00026.1, Rsa1.0_00116.1_g00037.1, Rsa1.0_00117.1_g00013.1, Rsa1.0_00119.1_g00035.1, Rsa1.0_00119.1_g00055.1, Rsa1.0_00121.1_g00023.1, Rsa1.0_00122.1_g00025.1, Rsa1.0_00123.1_g00057.1, Rsa1.0_00127.1_g00012.1, Rsa1.0_00127.1_g00019.1, Rsa1.0_00127.1_g00033.1, Rsa1.0_00128.1_g00004.1, Rsa1.0_00131.1_g00045.1,
Rsa1.0_00131.1_g00051.1, Rsa1.0_00131.1_g00053.1, Rsa1.0_00131.1_g00064.1, Rsa1.0_00134.1_g00001.1, Rsa1.0_00134.1_g00019.1, Rsa1.0_00134.1_g00038.1, Rsa1.0_00136.1_g00018.1, Rsa1.0_00137.1_g00017.1, Rsa1.0_00144.1_g00002.1, Rsa1.0_00146.1_g00013.1, Rsa1.0_00149.1_g00019.1, Rsa1.0_00150.1_g00024.1, Rsa1.0_00153.1_g00031.1, Rsa1.0_00156.1_g00028.1, Rsa1.0_00157.1_g00023.1, Rsa1.0_00159.1_g00025.1, Rsa1.0_00165.1_g00006.1, Rsa1.0_00165.1_g00007.1, Rsa1.0_00165.1_g00011.1, Rsa1.0_00171.1_g00018.1, Rsa1.0_00175.1_g00009.1, Rsa1.0_00176.1_g00001.1, Rsa1.0_00178.1_g00007.1, Rsa1.0_00178.1_g00008.1, Rsa1.0_00178.1_g00009.1,
Rsa1.0_00178.1_g00011.1, Rsa1.0_00178.1_g00012.1, Rsa1.0_00179.1_g00011.1, Rsa1.0_00179.1_g00041.1, Rsa1.0_00179.1_g00062.1, Rsa1.0_00181.1_g00008.1, Rsa1.0_00184.1_g00012.1, Rsa1.0_00188.1_g00007.1, Rsa1.0_00190.1_g00001.1, Rsa1.0_00190.1_g00022.1, Rsa1.0_00192.1_g00041.1, Rsa1.0_00194.1_g00003.1, Rsa1.0_00194.1_g00008.1, Rsa1.0_00196.1_g00020.1, Rsa1.0_00197.1_g00007.1, Rsa1.0_00197.1_g00017.1, Rsa1.0_00198.1_g00027.1, Rsa1.0_00198.1_g00028.1, Rsa1.0_00199.1_g00033.1, Rsa1.0_00201.1_g00009.1, Rsa1.0_00201.1_g00036.1, Rsa1.0_00203.1_g00002.1, Rsa1.0_00204.1_g00013.1, Rsa1.0_00204.1_g00018.1, Rsa1.0_00205.1_g00033.1,
Rsa1.0_00207.1_g00010.1, Rsa1.0_00208.1_g00007.1, Rsa1.0_00210.1_g00006.1, Rsa1.0_00212.1_g00005.1, Rsa1.0_00215.1_g00009.1, Rsa1.0_00215.1_g00012.1, Rsa1.0_00216.1_g00005.1, Rsa1.0_00217.1_g00011.1, Rsa1.0_00218.1_g00025.1, Rsa1.0_00221.1_g00009.1, Rsa1.0_00223.1_g00012.1, Rsa1.0_00224.1_g00009.1, Rsa1.0_00224.1_g00028.1, Rsa1.0_00230.1_g00016.1, Rsa1.0_00230.1_g00017.1, Rsa1.0_00237.1_g00001.1, Rsa1.0_00237.1_g00002.1, Rsa1.0_00237.1_g00040.1, Rsa1.0_00239.1_g00008.1, Rsa1.0_00246.1_g00004.1, Rsa1.0_00246.1_g00020.1, Rsa1.0_00250.1_g00015.1, Rsa1.0_00251.1_g00047.1, Rsa1.0_00253.1_g00026.1, Rsa1.0_00265.1_g00024.1,
Rsa1.0_00269.1_g00009.1, Rsa1.0_00271.1_g00021.1, Rsa1.0_00282.1_g00019.1, Rsa1.0_00284.1_g00004.1, Rsa1.0_00284.1_g00015.1, Rsa1.0_00288.1_g00020.1, Rsa1.0_00288.1_g00021.1, Rsa1.0_00294.1_g00017.1, Rsa1.0_00295.1_g00007.1, Rsa1.0_00301.1_g00056.1, Rsa1.0_00302.1_g00018.1, Rsa1.0_00303.1_g00001.1, Rsa1.0_00305.1_g00004.1, Rsa1.0_00305.1_g00025.1, Rsa1.0_00313.1_g00003.1, Rsa1.0_00320.1_g00006.1, Rsa1.0_00321.1_g00003.1, Rsa1.0_00321.1_g00013.1, Rsa1.0_00321.1_g00014.1, Rsa1.0_00324.1_g00021.1, Rsa1.0_00329.1_g00007.1, Rsa1.0_00329.1_g00037.1, Rsa1.0_00332.1_g00001.1, Rsa1.0_00332.1_g00009.1, Rsa1.0_00335.1_g00023.1,
Rsa1.0_00336.1_g00018.1, Rsa1.0_00339.1_g00007.1, Rsa1.0_00340.1_g00025.1, Rsa1.0_00341.1_g00011.1, Rsa1.0_00341.1_g00039.1, Rsa1.0_00345.1_g00003.1, Rsa1.0_00350.1_g00014.1, Rsa1.0_00351.1_g00025.1, Rsa1.0_00353.1_g00004.1, Rsa1.0_00354.1_g00011.1, Rsa1.0_00357.1_g00002.1, Rsa1.0_00359.1_g00007.1, Rsa1.0_00359.1_g00016.1, Rsa1.0_00361.1_g00013.1, Rsa1.0_00362.1_g00019.1, Rsa1.0_00363.1_g00002.1, Rsa1.0_00363.1_g00011.1, Rsa1.0_00374.1_g00022.1, Rsa1.0_00376.1_g00014.1, Rsa1.0_00376.1_g00017.1, Rsa1.0_00382.1_g00016.1, Rsa1.0_00383.1_g00013.1, Rsa1.0_00383.1_g00019.1, Rsa1.0_00383.1_g00026.1, Rsa1.0_00385.1_g00004.1,
Rsa1.0_00386.1_g00022.1, Rsa1.0_00387.1_g00004.1, Rsa1.0_00387.1_g00019.1, Rsa1.0_00394.1_g00025.1, Rsa1.0_00394.1_g00026.1, Rsa1.0_00397.1_g00001.1, Rsa1.0_00397.1_g00008.1, Rsa1.0_00401.1_g00011.1, Rsa1.0_00402.1_g00004.1, Rsa1.0_00403.1_g00003.1, Rsa1.0_00413.1_g00013.1, Rsa1.0_00414.1_g00025.1, Rsa1.0_00419.1_g00021.1, Rsa1.0_00421.1_g00014.1, Rsa1.0_00423.1_g00005.1, Rsa1.0_00427.1_g00004.1, Rsa1.0_00428.1_g00005.1, Rsa1.0_00434.1_g00017.1, Rsa1.0_00435.1_g00007.1, Rsa1.0_00435.1_g00011.1, Rsa1.0_00437.1_g00003.1, Rsa1.0_00437.1_g00007.1, Rsa1.0_00447.1_g00008.1, Rsa1.0_00448.1_g00013.1, Rsa1.0_00451.1_g00020.1,
Rsa1.0_00451.1_g00034.1, Rsa1.0_00453.1_g00011.1, Rsa1.0_00457.1_g00037.1, Rsa1.0_00457.1_g00038.1, Rsa1.0_00458.1_g00010.1, Rsa1.0_00459.1_g00010.1, Rsa1.0_00464.1_g00016.1, Rsa1.0_00468.1_g00002.1, Rsa1.0_00472.1_g00015.1, Rsa1.0_00472.1_g00016.1, Rsa1.0_00474.1_g00005.1, Rsa1.0_00476.1_g00007.1, Rsa1.0_00480.1_g00013.1, Rsa1.0_00482.1_g00003.1, Rsa1.0_00482.1_g00007.1, Rsa1.0_00485.1_g00012.1, Rsa1.0_00503.1_g00018.1, Rsa1.0_00506.1_g00003.1, Rsa1.0_00512.1_g00016.1, Rsa1.0_00513.1_g00015.1, Rsa1.0_00514.1_g00001.1, Rsa1.0_00514.1_g00002.1, Rsa1.0_00514.1_g00003.1, Rsa1.0_00514.1_g00004.1, Rsa1.0_00518.1_g00014.1,
Rsa1.0_00518.1_g00015.1, Rsa1.0_00519.1_g00007.1, Rsa1.0_00525.1_g00002.1, Rsa1.0_00525.1_g00017.1, Rsa1.0_00526.1_g00011.1, Rsa1.0_00526.1_g00015.1, Rsa1.0_00526.1_g00016.1, Rsa1.0_00533.1_g00016.1, Rsa1.0_00541.1_g00006.1, Rsa1.0_00542.1_g00006.1, Rsa1.0_00542.1_g00007.1, Rsa1.0_00543.1_g00013.1, Rsa1.0_00543.1_g00014.1, Rsa1.0_00545.1_g00009.1, Rsa1.0_00545.1_g00010.1, Rsa1.0_00545.1_g00014.1, Rsa1.0_00546.1_g00002.1, Rsa1.0_00546.1_g00003.1, Rsa1.0_00546.1_g00019.1, Rsa1.0_00546.1_g00020.1, Rsa1.0_00549.1_g00003.1, Rsa1.0_00550.1_g00001.1, Rsa1.0_00550.1_g00002.1, Rsa1.0_00550.1_g00014.1, Rsa1.0_00551.1_g00015.1,
Rsa1.0_00551.1_g00016.1, Rsa1.0_00553.1_g00004.1, Rsa1.0_00556.1_g00013.1, Rsa1.0_00566.1_g00006.1, Rsa1.0_00568.1_g00005.1, Rsa1.0_00575.1_g00006.1, Rsa1.0_00575.1_g00011.1, Rsa1.0_00576.1_g00001.1, Rsa1.0_00577.1_g00024.1, Rsa1.0_00577.1_g00025.1, Rsa1.0_00582.1_g00003.1, Rsa1.0_00582.1_g00017.1, Rsa1.0_00591.1_g00004.1, Rsa1.0_00591.1_g00005.1, Rsa1.0_00592.1_g00004.1, Rsa1.0_00593.1_g00021.1, Rsa1.0_00596.1_g00017.1, Rsa1.0_00599.1_g00002.1, Rsa1.0_00602.1_g00013.1, Rsa1.0_00618.1_g00008.1, Rsa1.0_00622.1_g00002.1, Rsa1.0_00622.1_g00003.1, Rsa1.0_00624.1_g00004.1, Rsa1.0_00628.1_g00002.1, Rsa1.0_00628.1_g00003.1,
Rsa1.0_00628.1_g00025.1, Rsa1.0_00629.1_g00011.1, Rsa1.0_00632.1_g00025.1, Rsa1.0_00632.1_g00026.1, Rsa1.0_00641.1_g00007.1, Rsa1.0_00642.1_g00023.1, Rsa1.0_00646.1_g00005.1, Rsa1.0_00653.1_g00011.1, Rsa1.0_00658.1_g00004.1, Rsa1.0_00658.1_g00006.1, Rsa1.0_00659.1_g00011.1, Rsa1.0_00659.1_g00012.1, Rsa1.0_00661.1_g00021.1, Rsa1.0_00662.1_g00021.1, Rsa1.0_00663.1_g00010.1, Rsa1.0_00671.1_g00011.1, Rsa1.0_00673.1_g00012.1, Rsa1.0_00682.1_g00005.1, Rsa1.0_00682.1_g00006.1, Rsa1.0_00688.1_g00005.1, Rsa1.0_00690.1_g00002.1, Rsa1.0_00697.1_g00005.1, Rsa1.0_00699.1_g00001.1, Rsa1.0_00700.1_g00002.1, Rsa1.0_00705.1_g00003.1,
Rsa1.0_00706.1_g00019.1, Rsa1.0_00706.1_g00020.1, Rsa1.0_00708.1_g00004.1, Rsa1.0_00711.1_g00013.1, Rsa1.0_00720.1_g00013.1, Rsa1.0_00722.1_g00019.1, Rsa1.0_00728.1_g00010.1, Rsa1.0_00732.1_g00014.1, Rsa1.0_00749.1_g00001.1, Rsa1.0_00765.1_g00004.1, Rsa1.0_00778.1_g00012.1, Rsa1.0_00779.1_g00003.1, Rsa1.0_00782.1_g00006.1, Rsa1.0_00782.1_g00014.1, Rsa1.0_00786.1_g00013.1, Rsa1.0_00798.1_g00009.1, Rsa1.0_00800.1_g00003.1, Rsa1.0_00802.1_g00007.1, Rsa1.0_00811.1_g00004.1, Rsa1.0_00812.1_g00007.1, Rsa1.0_00817.1_g00008.1, Rsa1.0_00826.1_g00014.1, Rsa1.0_00826.1_g00015.1, Rsa1.0_00833.1_g00001.1, Rsa1.0_00837.1_g00002.1,
Rsa1.0_00837.1_g00011.1, Rsa1.0_00852.1_g00005.1, Rsa1.0_00856.1_g00003.1, Rsa1.0_00859.1_g00007.1, Rsa1.0_00863.1_g00008.1, Rsa1.0_00864.1_g00010.1, Rsa1.0_00866.1_g00007.1, Rsa1.0_00867.1_g00009.1, Rsa1.0_00869.1_g00009.1, Rsa1.0_00869.1_g00010.1, Rsa1.0_00873.1_g00003.1, Rsa1.0_00876.1_g00004.1, Rsa1.0_00877.1_g00005.1, Rsa1.0_00879.1_g00007.1, Rsa1.0_00882.1_g00004.1, Rsa1.0_00884.1_g00004.1, Rsa1.0_00886.1_g00008.1, Rsa1.0_00890.1_g00018.1, Rsa1.0_00896.1_g00001.1, Rsa1.0_00896.1_g00003.1, Rsa1.0_00896.1_g00007.1, Rsa1.0_00899.1_g00007.1, Rsa1.0_00907.1_g00001.1, Rsa1.0_00911.1_g00004.1, Rsa1.0_00913.1_g00001.1,
Rsa1.0_00916.1_g00006.1, Rsa1.0_00920.1_g00017.1, Rsa1.0_00939.1_g00006.1, Rsa1.0_00940.1_g00002.1, Rsa1.0_00941.1_g00004.1, Rsa1.0_00944.1_g00001.1, Rsa1.0_00948.1_g00007.1, Rsa1.0_00951.1_g00011.1, Rsa1.0_00952.1_g00001.1, Rsa1.0_00955.1_g00006.1, Rsa1.0_00964.1_g00014.1, Rsa1.0_00976.1_g00010.1, Rsa1.0_00980.1_g00013.1, Rsa1.0_00991.1_g00022.1, Rsa1.0_00991.1_g00023.1, Rsa1.0_01006.1_g00012.1, Rsa1.0_01018.1_g00005.1, Rsa1.0_01023.1_g00001.1, Rsa1.0_01023.1_g00004.1, Rsa1.0_01023.1_g00008.1, Rsa1.0_01026.1_g00009.1, Rsa1.0_01026.1_g00015.1, Rsa1.0_01027.1_g00004.1, Rsa1.0_01039.1_g00011.1, Rsa1.0_01053.1_g00004.1,
Rsa1.0_01054.1_g00008.1, Rsa1.0_01076.1_g00009.1, Rsa1.0_01081.1_g00002.1, Rsa1.0_01088.1_g00007.1, Rsa1.0_01104.1_g00022.1, Rsa1.0_01104.1_g00023.1, Rsa1.0_01112.1_g00002.1, Rsa1.0_01112.1_g00006.1, Rsa1.0_01117.1_g00009.1, Rsa1.0_01117.1_g00010.1, Rsa1.0_01118.1_g00003.1, Rsa1.0_01130.1_g00007.1, Rsa1.0_01133.1_g00001.1, Rsa1.0_01137.1_g00007.1, Rsa1.0_01140.1_g00008.1, Rsa1.0_01149.1_g00001.1, Rsa1.0_01149.1_g00013.1, Rsa1.0_01156.1_g00004.1, Rsa1.0_01182.1_g00013.1, Rsa1.0_01182.1_g00014.1, Rsa1.0_01182.1_g00022.1, Rsa1.0_01194.1_g00007.1, Rsa1.0_01207.1_g00005.1, Rsa1.0_01218.1_g00003.1, Rsa1.0_01222.1_g00001.1,
Rsa1.0_01234.1_g00008.1, Rsa1.0_01234.1_g00009.1, Rsa1.0_01236.1_g00004.1, Rsa1.0_01237.1_g00004.1, Rsa1.0_01244.1_g00005.1, Rsa1.0_01263.1_g00006.1, Rsa1.0_01278.1_g00008.1, Rsa1.0_01281.1_g00003.1, Rsa1.0_01292.1_g00004.1, Rsa1.0_01293.1_g00001.1, Rsa1.0_01295.1_g00010.1, Rsa1.0_01308.1_g00008.1, Rsa1.0_01308.1_g00009.1, Rsa1.0_01313.1_g00001.1, Rsa1.0_01313.1_g00002.1, Rsa1.0_01322.1_g00003.1, Rsa1.0_01323.1_g00005.1, Rsa1.0_01331.1_g00003.1, Rsa1.0_01337.1_g00003.1, Rsa1.0_01338.1_g00004.1, Rsa1.0_01352.1_g00006.1, Rsa1.0_01360.1_g00010.1, Rsa1.0_01360.1_g00011.1, Rsa1.0_01384.1_g00007.1, Rsa1.0_01390.1_g00001.1,
Rsa1.0_01396.1_g00003.1, Rsa1.0_01397.1_g00014.1, Rsa1.0_01405.1_g00011.1, Rsa1.0_01407.1_g00002.1, Rsa1.0_01409.1_g00003.1, Rsa1.0_01409.1_g00004.1, Rsa1.0_01411.1_g00004.1, Rsa1.0_01411.1_g00005.1, Rsa1.0_01419.1_g00008.1, Rsa1.0_01422.1_g00009.1, Rsa1.0_01424.1_g00001.1, Rsa1.0_01434.1_g00007.1, Rsa1.0_01440.1_g00009.1, Rsa1.0_01441.1_g00005.1, Rsa1.0_01449.1_g00007.1, Rsa1.0_01452.1_g00007.1, Rsa1.0_01452.1_g00010.1, Rsa1.0_01453.1_g00006.1, Rsa1.0_01461.1_g00003.1, Rsa1.0_01461.1_g00005.1, Rsa1.0_01484.1_g00009.1, Rsa1.0_01485.1_g00003.1, Rsa1.0_01492.1_g00004.1, Rsa1.0_01492.1_g00008.1, Rsa1.0_01495.1_g00006.1,
Rsa1.0_01495.1_g00007.1, Rsa1.0_01501.1_g00007.1, Rsa1.0_01505.1_g00001.1, Rsa1.0_01526.1_g00007.1, Rsa1.0_01527.1_g00003.1, Rsa1.0_01536.1_g00006.1, Rsa1.0_01540.1_g00008.1, Rsa1.0_01546.1_g00007.1, Rsa1.0_01569.1_g00001.1, Rsa1.0_01583.1_g00003.1, Rsa1.0_01602.1_g00009.1, Rsa1.0_01616.1_g00005.1, Rsa1.0_01626.1_g00005.1, Rsa1.0_01634.1_g00006.1, Rsa1.0_01641.1_g00011.1, Rsa1.0_01643.1_g00008.1, Rsa1.0_01651.1_g00007.1, Rsa1.0_01656.1_g00003.1, Rsa1.0_01661.1_g00004.1, Rsa1.0_01668.1_g00010.1, Rsa1.0_01670.1_g00005.1, Rsa1.0_01677.1_g00001.1, Rsa1.0_01679.1_g00003.1, Rsa1.0_01692.1_g00004.1, Rsa1.0_01700.1_g00006.1,
Rsa1.0_01701.1_g00004.1, Rsa1.0_01715.1_g00002.1, Rsa1.0_01719.1_g00001.1, Rsa1.0_01719.1_g00004.1, Rsa1.0_01722.1_g00006.1, Rsa1.0_01740.1_g00007.1, Rsa1.0_01749.1_g00006.1, Rsa1.0_01750.1_g00006.1, Rsa1.0_01763.1_g00001.1, Rsa1.0_01763.1_g00005.1, Rsa1.0_01771.1_g00009.1, Rsa1.0_01777.1_g00004.1, Rsa1.0_01779.1_g00006.1, Rsa1.0_01781.1_g00002.1, Rsa1.0_01791.1_g00005.1, Rsa1.0_01806.1_g00007.1, Rsa1.0_01806.1_g00008.1, Rsa1.0_01814.1_g00009.1, Rsa1.0_01827.1_g00005.1, Rsa1.0_01838.1_g00007.1, Rsa1.0_01850.1_g00004.1, Rsa1.0_01853.1_g00003.1, Rsa1.0_01865.1_g00008.1, Rsa1.0_01876.1_g00004.1, Rsa1.0_01883.1_g00008.1,
Rsa1.0_01895.1_g00004.1, Rsa1.0_01899.1_g00006.1, Rsa1.0_01904.1_g00003.1, Rsa1.0_01926.1_g00003.1, Rsa1.0_01926.1_g00004.1, Rsa1.0_01943.1_g00003.1, Rsa1.0_01949.1_g00001.1, Rsa1.0_01951.1_g00006.1, Rsa1.0_01955.1_g00005.1, Rsa1.0_01955.1_g00006.1, Rsa1.0_01958.1_g00012.1, Rsa1.0_01964.1_g00001.1, Rsa1.0_01966.1_g00001.1, Rsa1.0_01976.1_g00006.1, Rsa1.0_01981.1_g00005.1, Rsa1.0_01988.1_g00001.1, Rsa1.0_01991.1_g00008.1, Rsa1.0_01992.1_g00004.1, Rsa1.0_01992.1_g00005.1, Rsa1.0_01993.1_g00002.1, Rsa1.0_01998.1_g00004.1, Rsa1.0_02007.1_g00001.1, Rsa1.0_02008.1_g00007.1, Rsa1.0_02020.1_g00019.1, Rsa1.0_02027.1_g00003.1,
Rsa1.0_02037.1_g00004.1, Rsa1.0_02039.1_g00004.1, Rsa1.0_02043.1_g00007.1, Rsa1.0_02043.1_g00012.1, Rsa1.0_02070.1_g00008.1, Rsa1.0_02079.1_g00004.1, Rsa1.0_02085.1_g00002.1, Rsa1.0_02099.1_g00003.1, Rsa1.0_02116.1_g00003.1, Rsa1.0_02118.1_g00006.1, Rsa1.0_02120.1_g00003.1, Rsa1.0_02126.1_g00002.1, Rsa1.0_02144.1_g00004.1, Rsa1.0_02157.1_g00003.1, Rsa1.0_02157.1_g00012.1, Rsa1.0_02168.1_g00001.1, Rsa1.0_02173.1_g00007.1, Rsa1.0_02185.1_g00003.1, Rsa1.0_02199.1_g00004.1, Rsa1.0_02204.1_g00002.1, Rsa1.0_02212.1_g00009.1, Rsa1.0_02213.1_g00004.1, Rsa1.0_02218.1_g00001.1, Rsa1.0_02220.1_g00003.1, Rsa1.0_02244.1_g00001.1,
Rsa1.0_02268.1_g00002.1, Rsa1.0_02289.1_g00004.1, Rsa1.0_02313.1_g00001.1, Rsa1.0_02314.1_g00004.1, Rsa1.0_02314.1_g00005.1, Rsa1.0_02319.1_g00006.1, Rsa1.0_02320.1_g00002.1, Rsa1.0_02329.1_g00003.1, Rsa1.0_02343.1_g00001.1, Rsa1.0_02346.1_g00004.1, Rsa1.0_02346.1_g00005.1, Rsa1.0_02359.1_g00001.1, Rsa1.0_02365.1_g00002.1, Rsa1.0_02365.1_g00007.1, Rsa1.0_02365.1_g00009.1, Rsa1.0_02371.1_g00003.1, Rsa1.0_02377.1_g00003.1, Rsa1.0_02400.1_g00005.1, Rsa1.0_02407.1_g00004.1, Rsa1.0_02428.1_g00002.1, Rsa1.0_02431.1_g00002.1, Rsa1.0_02477.1_g00003.1, Rsa1.0_02492.1_g00003.1, Rsa1.0_02505.1_g00006.1, Rsa1.0_02505.1_g00007.1,
Rsa1.0_02529.1_g00005.1, Rsa1.0_02544.1_g00008.1, Rsa1.0_02588.1_g00002.1, Rsa1.0_02588.1_g00003.1, Rsa1.0_02588.1_g00008.1, Rsa1.0_02588.1_g00009.1, Rsa1.0_02592.1_g00001.1, Rsa1.0_02593.1_g00006.1, Rsa1.0_02593.1_g00007.1, Rsa1.0_02596.1_g00004.1, Rsa1.0_02601.1_g00001.1, Rsa1.0_02606.1_g00006.1, Rsa1.0_02642.1_g00004.1, Rsa1.0_02643.1_g00001.1, Rsa1.0_02670.1_g00001.1, Rsa1.0_02671.1_g00002.1, Rsa1.0_02672.1_g00003.1, Rsa1.0_02673.1_g00007.1, Rsa1.0_02692.1_g00001.1, Rsa1.0_02692.1_g00005.1, Rsa1.0_02698.1_g00007.1, Rsa1.0_02730.1_g00001.1, Rsa1.0_02735.1_g00003.1, Rsa1.0_02774.1_g00005.1, Rsa1.0_02786.1_g00003.1,
Rsa1.0_02786.1_g00004.1, Rsa1.0_02798.1_g00001.1, Rsa1.0_02798.1_g00005.1, Rsa1.0_02820.1_g00001.1, Rsa1.0_02823.1_g00001.1, Rsa1.0_02840.1_g00002.1, Rsa1.0_02852.1_g00004.1, Rsa1.0_02867.1_g00003.1, Rsa1.0_02896.1_g00004.1, Rsa1.0_02896.1_g00005.1, Rsa1.0_02910.1_g00005.1, Rsa1.0_02911.1_g00007.1, Rsa1.0_02913.1_g00004.1, Rsa1.0_02916.1_g00003.1, Rsa1.0_02922.1_g00001.1, Rsa1.0_02943.1_g00002.1, Rsa1.0_02948.1_g00005.1, Rsa1.0_02952.1_g00003.1, Rsa1.0_02975.1_g00005.1, Rsa1.0_02991.1_g00004.1, Rsa1.0_03015.1_g00002.1, Rsa1.0_03019.1_g00002.1, Rsa1.0_03019.1_g00003.1, Rsa1.0_03019.1_g00004.1, Rsa1.0_03028.1_g00002.1,
Rsa1.0_03105.1_g00002.1, Rsa1.0_03125.1_g00007.1, Rsa1.0_03138.1_g00004.1, Rsa1.0_03155.1_g00002.1, Rsa1.0_03158.1_g00003.1, Rsa1.0_03181.1_g00001.1, Rsa1.0_03191.1_g00009.1, Rsa1.0_03191.1_g00010.1, Rsa1.0_03223.1_g00004.1, Rsa1.0_03225.1_g00003.1, Rsa1.0_03225.1_g00004.1, Rsa1.0_03249.1_g00007.1, Rsa1.0_03271.1_g00003.1, Rsa1.0_03280.1_g00001.1, Rsa1.0_03294.1_g00006.1, Rsa1.0_03309.1_g00001.1, Rsa1.0_03315.1_g00002.1, Rsa1.0_03319.1_g00001.1, Rsa1.0_03319.1_g00002.1, Rsa1.0_03350.1_g00003.1, Rsa1.0_03362.1_g00002.1, Rsa1.0_03381.1_g00004.1, Rsa1.0_03391.1_g00003.1, Rsa1.0_03401.1_g00003.1, Rsa1.0_03401.1_g00004.1,
Rsa1.0_03410.1_g00004.1, Rsa1.0_03448.1_g00006.1, Rsa1.0_03482.1_g00003.1, Rsa1.0_03490.1_g00001.1, Rsa1.0_03499.1_g00001.1, Rsa1.0_03521.1_g00009.1, Rsa1.0_03532.1_g00001.1, Rsa1.0_03572.1_g00005.1, Rsa1.0_03601.1_g00004.1, Rsa1.0_03605.1_g00003.1, Rsa1.0_03606.1_g00002.1, Rsa1.0_03634.1_g00009.1, Rsa1.0_03636.1_g00003.1, Rsa1.0_03650.1_g00003.1, Rsa1.0_03650.1_g00004.1, Rsa1.0_03701.1_g00001.1, Rsa1.0_03718.1_g00001.1, Rsa1.0_03741.1_g00003.1, Rsa1.0_03756.1_g00008.1, Rsa1.0_03761.1_g00001.1, Rsa1.0_03771.1_g00001.1, Rsa1.0_03771.1_g00002.1, Rsa1.0_03779.1_g00001.1, Rsa1.0_03842.1_g00003.1, Rsa1.0_03849.1_g00002.1,
Rsa1.0_03851.1_g00001.1, Rsa1.0_03860.1_g00004.1, Rsa1.0_03892.1_g00001.1, Rsa1.0_03892.1_g00002.1, Rsa1.0_03948.1_g00001.1, Rsa1.0_03953.1_g00003.1, Rsa1.0_03962.1_g00003.1, Rsa1.0_04005.1_g00005.1, Rsa1.0_04067.1_g00001.1, Rsa1.0_04105.1_g00001.1, Rsa1.0_04107.1_g00002.1, Rsa1.0_04116.1_g00004.1, Rsa1.0_04218.1_g00008.1, Rsa1.0_04220.1_g00002.1, Rsa1.0_04225.1_g00001.1, Rsa1.0_04236.1_g00004.1, Rsa1.0_04238.1_g00003.1, Rsa1.0_04254.1_g00004.1, Rsa1.0_04266.1_g00002.1, Rsa1.0_04288.1_g00005.1, Rsa1.0_04296.1_g00005.1, Rsa1.0_04358.1_g00002.1, Rsa1.0_04369.1_g00004.1, Rsa1.0_04375.1_g00003.1, Rsa1.0_04379.1_g00003.1,
Rsa1.0_04385.1_g00001.1, Rsa1.0_04399.1_g00003.1, Rsa1.0_04422.1_g00003.1, Rsa1.0_04422.1_g00004.1, Rsa1.0_04463.1_g00002.1, Rsa1.0_04477.1_g00006.1, Rsa1.0_04482.1_g00001.1, Rsa1.0_04487.1_g00003.1, Rsa1.0_04552.1_g00001.1, Rsa1.0_04561.1_g00001.1, Rsa1.0_04569.1_g00002.1, Rsa1.0_04573.1_g00004.1, Rsa1.0_04592.1_g00001.1, Rsa1.0_04643.1_g00002.1, Rsa1.0_04651.1_g00002.1, Rsa1.0_04653.1_g00003.1, Rsa1.0_04662.1_g00001.1, Rsa1.0_04833.1_g00005.1, Rsa1.0_04852.1_g00005.1, Rsa1.0_04852.1_g00006.1, Rsa1.0_04859.1_g00001.1, Rsa1.0_04862.1_g00002.1, Rsa1.0_04888.1_g00001.1, Rsa1.0_04894.1_g00003.1, Rsa1.0_04894.1_g00004.1,
Rsa1.0_04944.1_g00001.1, Rsa1.0_04973.1_g00003.1, Rsa1.0_05015.1_g00001.1, Rsa1.0_05043.1_g00002.1, Rsa1.0_05049.1_g00002.1, Rsa1.0_05051.1_g00002.1, Rsa1.0_05081.1_g00002.1, Rsa1.0_05081.1_g00003.1, Rsa1.0_05106.1_g00002.1, Rsa1.0_05130.1_g00004.1, Rsa1.0_05130.1_g00006.1, Rsa1.0_05217.1_g00007.1, Rsa1.0_05354.1_g00001.1, Rsa1.0_05410.1_g00003.1, Rsa1.0_05421.1_g00002.1, Rsa1.0_05482.1_g00002.1, Rsa1.0_05482.1_g00004.1, Rsa1.0_05509.1_g00005.1, Rsa1.0_05606.1_g00002.1, Rsa1.0_05611.1_g00001.1, Rsa1.0_05612.1_g00003.1, Rsa1.0_05620.1_g00002.1, Rsa1.0_05695.1_g00003.1, Rsa1.0_05699.1_g00001.1, Rsa1.0_05700.1_g00001.1,
Rsa1.0_05735.1_g00001.1, Rsa1.0_05769.1_g00001.1, Rsa1.0_05785.1_g00001.1, Rsa1.0_05842.1_g00001.1, Rsa1.0_05864.1_g00003.1, Rsa1.0_05884.1_g00002.1, Rsa1.0_05884.1_g00003.1, Rsa1.0_05909.1_g00002.1, Rsa1.0_05911.1_g00001.1, Rsa1.0_05979.1_g00002.1, Rsa1.0_06021.1_g00001.1, Rsa1.0_06034.1_g00001.1, Rsa1.0_06047.1_g00004.1, Rsa1.0_06049.1_g00002.1, Rsa1.0_06092.1_g00004.1, Rsa1.0_06165.1_g00004.1, Rsa1.0_06271.1_g00001.1, Rsa1.0_06303.1_g00004.1, Rsa1.0_06389.1_g00001.1, Rsa1.0_06408.1_g00002.1, Rsa1.0_06488.1_g00005.1, Rsa1.0_06489.1_g00002.1, Rsa1.0_06509.1_g00001.1, Rsa1.0_06547.1_g00001.1, Rsa1.0_06547.1_g00002.1,
Rsa1.0_06549.1_g00001.1, Rsa1.0_06582.1_g00001.1, Rsa1.0_06597.1_g00002.1, Rsa1.0_06599.1_g00001.1, Rsa1.0_06701.1_g00001.1, Rsa1.0_06721.1_g00001.1, Rsa1.0_06737.1_g00002.1, Rsa1.0_06803.1_g00003.1, Rsa1.0_06807.1_g00001.1, Rsa1.0_06807.1_g00002.1, Rsa1.0_06807.1_g00003.1, Rsa1.0_06830.1_g00002.1, Rsa1.0_06865.1_g00002.1, Rsa1.0_06940.1_g00002.1, Rsa1.0_06965.1_g00003.1, Rsa1.0_07010.1_g00002.1, Rsa1.0_07996.1_g00002.1
